Pathway: Acarbose and validamycin biosynthesis - Fusobacterium gonidiaformans
KEGG pathway fgo00525
Organism: Fusobacterium gonidiaformans (Prokaryotes > Bacteria > Fusobacteriota > Fusobacterium)
Projected from a reference pathway through KEGG orthologs, so not all of it need apply to this organism.
Class: Metabolism > Biosynthesis of other secondary metabolites

Reactions:
  D-Glucose 1-phosphate => dTDP-glucose. dTTP + D-Glucose 1-phosphate <=> Diphosphate + dTDP-glucose (R02328, EC 2.7.7.24). Catalysed by glucose-1-phosphate thymidylyltransferase: rfbA (C4N16_07635).
  dTDP-glucose => dTDP-4-oxo-6-deoxy-D-glucose. dTDP-glucose <=> dTDP-4-oxo-6-deoxy-D-glucose + H2O (R06513, EC 4.2.1.46). Catalysed by dTDP-glucose 4,6-dehydratase: C4N16_07625.
